Organism: Solanum tuberosum
Source: MapMan bin assignment (Mercator4 v7, UniTato)

3 (2):
Soltu.DM.01G031810, Soltu.DM.01G031820

Arginine decarboxylation pathway (4):
Soltu.DM.01G050280, Soltu.DM.10G016630, Soltu.DM.11G021960, Soltu.DM.12G012700

2 (5):
Soltu.DM.03G019070, Soltu.DM.03G019040, Soltu.DM.03G019080, Soltu.DM.04G037160, Soltu.DM.03G019110

MapMan bin: Amino acid metabolism > polyamine metabolism > putrescine biosynthesis
Identifier: 4.8.1
Parent bin: Amino acid metabolism > polyamine metabolism
Child terms with annotated genes: 4 > 8 > 1 > 3 (2); Amino acid metabolism > polyamine metabolism > putrescine biosynthesis > arginine decarboxylation pathway (4); 4 > 8 > 1 > 2 (5)
